Organism: Oryza sativa ssp. japonica
Source: MapMan bin assignment (PLAZA 5.0)

Genes assigned to this bin (1):
- LOC4342543 (probable ribose-5-phosphate isomerase 3, chloroplastic)

MapMan bin: Photosynthesis > calvin cycle > ribose 5-phosphate isomerase
Identifier: 1.2.9
Parent bin: Photosynthesis > calvin cycle
